Organism: Litoreibacter albidus. Proteins placed by automatic annotation (unreviewed entries).

Sub-pathway: L-seryl-tRNA(Sec) from L-serine and tRNA(Sec)
Step 1 of 1: serine--tRNA ligase (EC 6.1.1.11). Genes: serS (SAMN04488001_0687, A0A1H2S3X0)
  tRNA(Ser) + L-serine + ATP = L-seryl-tRNA(Ser) + AMP + diphosphate + H(+) [RHEA:12292]
  tRNA(Sec) + L-serine + ATP = L-seryl-tRNA(Sec) + AMP + diphosphate + H(+) [RHEA:42580]

Pathway: selenocysteinyl-tRNA(Sec) biosynthesis (aminoacyl-trna biosynthesis) in Litoreibacter albidus.
